MapMan bin: Coenzyme metabolism > prenylquinone biosynthesis > plastoquinone biosynthesis > homogentisate solanesyltransferase (HST)
Species: Tarenaya hassleriana
Database: MapMan bin assignment (PLAZA 5.0)
Identifier: 7.8.4.1
Parent bin: Coenzyme metabolism > prenylquinone biosynthesis > plastoquinone biosynthesis

Genes assigned to this bin (1):
- THA.LOC104799273
